Organism: Dyella monticola. Proteins placed by automatic annotation (unreviewed entries).

Sub-pathway: protein N(6)-(lipoyl)lysine from octanoyl-[acyl-carrier-protein]
Step 1 of 2: lipoyl(octanoyl) transferase (EC 2.3.1.181). Genes: lipB (DWU98_06245, A0A370X388)
  octanoyl-[ACP] + L-lysyl-[protein] = N(6)-octanoyl-L-lysyl-[protein] + holo-[ACP] + H(+) [RHEA:17665]
Step 2 of 2: lipoyl synthase (EC 2.8.1.8). Genes: lipA (DWU98_06250, A0A370X3C9)
  [[Fe-S] cluster scaffold protein carrying a second [4Fe-4S](2+) cluster] + N(6)-octanoyl-L-lysyl-[protein] + 2 oxidized [2Fe-2S]-[ferredoxin] + 2 S-adenosyl-L-methionine + 4 H(+) = [[Fe-S] cluster scaffold protein] + N(6)-[(R)-dihydrolipoyl]-L-lysyl-[protein] + 4 Fe(3+) + 2 hydrogen sulfide + 2 5'-deoxyadenosine + 2 L-methionine + 2 reduced [2Fe-2S]-[ferredoxin] [RHEA:16585]

Pathway: protein lipoylation via endogenous pathway (protein modification) in Dyella monticola.
